Path2Models BMID000000141456: Amino sugar and nucleotide sugar metabolism
Organism: Aspergillus clavatus (strain ATCC 1007 / CBS 513.65 / DSM 816 / NCTC 3887 / NRRL 1)
34 reactions and 57 genes.
The model assigns no subsystems; reactions are grouped by the KEGG pathway of their KEGG reaction, so a group may be only a fragment of its pathway. Arrows are two-way because the pipeline did not curate directions.

- H2O + UDP-D-glucose(2-) + 2 NAD(+) <-> 3 H(+) + 2 NADH(2-) + UDP-alpha-D-glucuronate(3-) in the intracellular. UDP-glucose:NAD+ 6-oxidoreductase (EC 1.1.1.22), encoded by ugd2 [ACLA_044720].
- 2 ferrocytochrome b5 + NAD(+) <-> NADH(2-) + 2 ferricytochrome b5 in the intracellular. NADH:ferricytochrome-b5 oxidoreductase (EC 1.6.2.2), encoded by ACLA_013220 or ACLA_030130 or ACLA_073550.
- UDP-D-glucose(2-) <-> UDP-alpha-D-galactose in the intracellular. UDP-glucose 4-epimerase (EC 5.1.3.2), encoded by ACLA_013760 or ACLA_035830.
- alpha-D-galactose 1-phosphate(2-) + UDP-D-glucose(2-) <-> alpha-D-glucose 1-phosphate(2-) + UDP-alpha-D-galactose in the intracellular. UDP-glucose:alpha-D-galactose-1-phosphate uridylyltransferase (EC 2.7.7.12), encoded by ACLA_070490.
- alpha-D-glucose 6-phosphate(2-) <-> alpha-D-glucose 1-phosphate(2-) in the intracellular. alpha-D-Glucose 1-phosphate 1,6-phosphomutase (EC 5.4.2.10, 5.4.2.2, 5.4.2.5, 5.4.2.6, 5.4.2.8), encoded by pgmA [ACLA_039720] or ACLA_092700.
- H(+) + diphosphate(3-) + UDP-D-glucose(2-) <-> H(+) + UTP (3-) + alpha-D-glucose 1-phosphate(2-) in the intracellular. UTP:alpha-D-glucose-1-phosphate uridylyltransferase (EC 2.7.7.9), encoded by ugp1 [ACLA_065720].
- H(+) + diphosphate(3-) + UDP-N-acetyl-alpha-D-glucosamine(2-) <-> H(+) + UTP (3-) + N-acetyl-alpha-D-glucosamine 1-phosphate(2-) in the intracellular. UTP:N-acetyl-alpha-D-glucosamine-1-phosphate uridylyltransferase (EC 2.7.7.23), encoded by ACLA_065350.
- N-acetyl-D-glucosamine 6-phosphate <-> N-acetyl-alpha-D-glucosamine 1-phosphate(2-) in the intracellular. N-Acetyl-D-glucosamine 1-phosphate 1,6-phosphomutase (EC 5.4.2.3), encoded by agm1 [ACLA_028270].
- H(+) + diphosphate(3-) + UDP-alpha-D-galactose <-> H(+) + UTP (3-) + alpha-D-galactose 1-phosphate(2-) in the intracellular. UTP:alpha-D-galactose-1-phosphate uridylyltransferase (EC 2.7.7.10), encoded by ACLA_070490.
- H(+) + alpha-D-galactose 1-phosphate(2-) + ADP <-> ATP + D-galactopyranose in the intracellular. ATP:D-galactose 1-phosphotransferase (EC 2.7.1.6), encoded by ACLA_038170.
- H2O + N-acetyl-D-glucosamine 6-phosphate <-> acetate + 2-ammonio-2-deoxy-D-glucopyranose 6-phosphate(1-) in the intracellular. N-Acetyl-D-glucosamine-6-phosphate amidohydrolase (EC 3.5.1.25), encoded by ACLA_057430 or gup1 [ACLA_098010].
- L-glutamine zwitterion + beta-D-fructofuranose 6-phosphate(2-) <-> 2-ammonio-2-deoxy-D-glucopyranose 6-phosphate(1-) + L-glutamate in the intracellular. L-glutamine:D-fructose-6-phosphate isomerase (deaminating) (EC 2.6.1.16), encoded by gfa1 [ACLA_088110] or ACLA_057400.
- H2O + 2-ammonio-2-deoxy-D-glucopyranose 6-phosphate(1-) <-> NH4(+) + beta-D-fructofuranose 6-phosphate(2-) in the intracellular. D-glucosamine-6-phosphate aminohydrolase (ketol isomerizing) (EC 3.5.99.6), encoded by ACLA_057400 or gfa1 [ACLA_088110].
- beta-D-fructofuranose 6-phosphate(2-) <-> alpha-D-glucose 6-phosphate(2-) in the intracellular. alpha-D-Glucose 6-phosphate ketol-isomerase (EC 5.3.1.9), encoded by ACLA_068850.
- H(+) + alpha-D-glucose 6-phosphate(2-) + ADP <-> ATP + alpha-D-glucose in the intracellular. ATP:alpha-D-glucose 6-phosphotransferase (EC 2.7.1.1, 2.7.1.2), encoded by ACLA_005730 or ACLA_068420 or hxkB [ACLA_096650] or glkA [ACLA_098220].
- an oligophosphate + alpha-D-glucose <-> an oligophosphate + alpha-D-glucose 6-phosphate(2-) in the intracellular. Polyphosphate:D-glucose 6-phosphotransferase (EC 2.7.1.63), encoded by ACLA_005730 or ACLA_068420 or hxkB [ACLA_096650] or glkA [ACLA_098220].
- H(+) + ADP + beta-D-fructofuranose 6-phosphate(2-) <-> beta-D-fructofuranose + ATP in the intracellular. ATP:D-fructose 6-phosphotransferase (EC 2.7.1.1, 2.7.1.4), encoded by ACLA_005730 or ACLA_068420 or hxkB [ACLA_096650] or glkA [ACLA_098220].
- beta-D-fructofuranose 6-phosphate(2-) <-> D-mannopyranose 6-phosphate(2-) in the intracellular. D-mannose-6-phosphate aldose-ketose-isomerase (EC 5.3.1.8), encoded by pmi1 [ACLA_022150] or ACLA_047790.
- H(+) + D-mannopyranose 6-phosphate(2-) + ADP <-> D-mannopyranose + ATP in the intracellular. ATP:D-mannose 6-phosphotransferase (EC 2.7.1.1, 2.7.1.7), encoded by ACLA_005730 or ACLA_068420 or hxkB [ACLA_096650] or glkA [ACLA_098220].
- 2 H(+) + D-mannopyranose 6-phosphate(2-) + Protein histidine <-> D-mannopyranose + Protein N(pi)-phospho-L-histidine in the intracellular. Protein-N(pai)-phosphohistidine:sugar N(pai)-phosphotransferase (EC 2.7.1.69), encoded by ACLA_005730 or ACLA_068420 or hxkB [ACLA_096650] or glkA [ACLA_098220].
- alpha-D-mannose 1-phosphate(2-) <-> D-mannopyranose 6-phosphate(2-) in the intracellular. D-mannose 6-phosphate 1,6-phosphomutase (EC 5.4.2.8), encoded by ACLA_061500 or sec53 [ACLA_088360].
- H(+) + CoA + N-acetyl-D-glucosamine 6-phosphate <-> acetyl-CoA(4-) + 2-ammonio-2-deoxy-D-glucopyranose 6-phosphate(1-) in the intracellular. acetyl-CoA:D-glucosamine-6-phosphate N-acetyltransferase (EC 2.3.1.4), encoded by gup1 [ACLA_098010] or ACLA_057430.
- H(+) + 2-ammonio-2-deoxy-D-glucopyranose 6-phosphate(1-) + ADP <-> ATP + 2-ammonio-2-deoxy-D-glucopyranose in the intracellular. ATP:D-glucosamine 6-phosphotransferase (EC 2.7.1.1, 2.7.1.59, 2.7.1.8), encoded by ACLA_005730 or ACLA_068420 or hxkB [ACLA_096650] or glkA [ACLA_098220].
- H2O + D-glucosaminide <-> D-glucosaminide + 2-ammonio-2-deoxy-D-glucopyranose in the intracellular. D-Mannitol:NAD+ 2-oxidoreductase (EC 3.2.1.165), encoded by ACLA_078510.
- H2O + chitosan <-> D-glucosaminide + chitosan in the intracellular. Chitosan N-acetylglucosaminohydrolase (EC 3.2.1.132), encoded by ACLA_016840.
- (R)-lactate + N-acetyl-D-glucosamine 6-phosphate <-> N-acetyl-beta-muramate 6-phosphate + H2O in the intracellular. N-acetylmuramate 6-phosphate hydro-lyase (N-acetyl-D-glucosamine 6-phosphate forming) (EC 4.2.1.126), encoded by ACLA_018000.
- N,N'-diacetylchitobiose + H2O <-> 2 N-acetyl-D-glucosamine in the intracellular. chitobiose N-acetylglucosaminohydrolase (EC 3.2.1.52), encoded by ACLA_039660 or ACLA_057390 or ACLA_058420.
- H2O + chitin <-> N-acetyl-D-glucosamine + chitin in the intracellular. D-Mannitol:NAD+ 2-oxidoreductase (EC 3.2.1.14), encoded by chiA1 [ACLA_001370] or ACLA_001640 or ACLA_004680 or chi3 [ACLA_006770] or ACLA_023000 or ACLA_031640 or ACLA_039160 or ACLA_044360 or ACLA_067410 or ACLA_071290.
- H2O + chitin <-> N-acetyl-D-glucosaminide + chitin in the intracellular. [1,4-(N-Acetyl-beta-D-glucosaminyl)]n glycanohydrolase (EC 3.2.1.14), encoded by chiA1 [ACLA_001370] or ACLA_001640 or ACLA_004680 or chi3 [ACLA_006770] or ACLA_023000 or ACLA_031640 or ACLA_039160 or ACLA_044360 or ACLA_067410 or ACLA_071290.
- UDP + chitin <-> UDP-N-acetyl-alpha-D-glucosamine(2-) + chitin in the intracellular. UDP-N-acetyl-D-glucosamine:chitin 4-beta-N-acetylglucosaminyl-transferase (EC 2.4.1.16), encoded by chsC [ACLA_004550] or chsD [ACLA_022860] or chsG [ACLA_041870] or chsB [ACLA_054220] or chsF [ACLA_059050] or csmB [ACLA_072240] or chsE [ACLA_072250] or chsA [ACLA_093000].
- H(+) + GTP + alpha-D-mannose 1-phosphate(2-) <-> diphosphate(3-) + GDP-alpha-D-mannose in the intracellular. GTP:alpha-D-mannose-1-phosphate guanylyltransferase (EC 2.7.7.13), encoded by ACLA_050590 or ACLA_081780.
- H(+) + GDP-alpha-D-mannose + phosphate <-> H(+) + GDP(2-) + alpha-D-mannose 1-phosphate(2-) in the intracellular. GDP:D-mannose-1-phosphate guanylyltransferase (EC 2.7.7.22), encoded by ACLA_050590 or ACLA_081780.
- H2O + 1,4-beta-D-Xylan <-> D-xylose + 1,4-beta-D-Xylan in the intracellular. D-xylose xylohydrolase (EC 3.2.1.37), encoded by xlnD [ACLA_018590] or bxlB [ACLA_062400].
- H2O + Arabinan <-> L-arabinopyranose + Arabinan in the intracellular. alpha-L-arabinan arabinofuranohydrolase (EC 3.2.1.55), encoded by ACLA_025610 or ACLA_074120 or ACLA_099110.

Genes: ACLA_068850, pgmA, ACLA_092700, ACLA_005730, ACLA_068420, hxkB, glkA, ugp1, ugd2, pmi1, ACLA_047790, ACLA_061500, sec53, ACLA_050590, ACLA_081780, ACLA_013760, ACLA_035830, ACLA_070490, ACLA_038170, gfa1, ACLA_057400, xlnD, bxlB, agm1, ACLA_065350, ACLA_057430, gup1, ACLA_018000, ACLA_013220, ACLA_030130, ACLA_073550, ACLA_078510, ACLA_039660, ACLA_057390, ACLA_058420, chiA1, ACLA_001640, ACLA_004680, chi3, ACLA_023000, ACLA_031640, ACLA_039160, ACLA_044360, ACLA_067410, ACLA_071290, ACLA_016840, ACLA_025610, ACLA_074120, ACLA_099110, chsC, chsD, chsG, chsB, chsF, csmB, chsE, chsA